Organism: Sulfitobacter noctilucicola. Proteins placed by automatic annotation (unreviewed entries).

Member: L-erythrulose-1-phosphate isomerase (EC 5.3.1.33). Genes: tpiA (GGR93_003530, A0A7W6MCI0)
  L-erythrulose 1-phosphate = D-erythrulose 4-phosphate [RHEA:49588]

Pathway: erythritol degradation (carbohydrate metabolism) in Sulfitobacter noctilucicola.
